Hexose metabolism in Rhodopila globiformis

Class: Carbohydrate metabolism. Proteins placed by automatic annotation (unreviewed entries).

Member: aldose 1-epimerase (EC 5.1.3.3). Genes: CCS01_12655 (A0A2S6NHM9)
  alpha-D-glucose = beta-D-glucose [RHEA:10264]
